Organism: Lactuca sativa
Source: MapMan bin assignment (PLAZA 5.0)

Genes assigned to this bin (1):
- Lsat_1_v5_gn_9_81101

MapMan bin: Protein homeostasis > ubiquitin-proteasome system > ubiquitin-fold protein conjugation > UFM conjugation > UFM-conjugation E2 protein
Identifier: 19.2.2.6.3
Parent bin: Protein homeostasis > ubiquitin-proteasome system > ubiquitin-fold protein conjugation > UFM conjugation
